Organism: Indolivaga alginatilytica. Proteins placed by automatic annotation (unreviewed entries).

Sub-pathway: UDP from UMP (UMPK route)
Step 1 of 1: UMP kinase (EC 2.7.4.22). Genes: pyrH (CLV62_102136, A0A2V3PUZ0)
  UMP + ATP = UDP + ADP [RHEA:24400]

Sub-pathway: CTP from UDP
Step 2 of 2: CTP synthase (glutamine hydrolyzing) (EC 6.3.4.2). Genes: pyrG (CLV62_111119, A0A2V3PQX1)
  UTP + L-glutamine + ATP + H2O = CTP + L-glutamate + ADP + phosphate + 2 H(+) [RHEA:26426]
  UTP + NH4(+) + ATP = CTP + ADP + phosphate + 2 H(+) [RHEA:16597]
  L-glutamine + H2O = L-glutamate + NH4(+) [RHEA:15889]

Pathway: CTP biosynthesis via de novo pathway (pyrimidine metabolism) in Indolivaga alginatilytica.
